Pathway: Chlorocyclohexane and chlorobenzene degradation - Shewanella frigidimarina
KEGG pathway sfr00361
Organism: Shewanella frigidimarina (Prokaryotes > Bacteria > other Gammaproteobacteria > Shewanella)
Genes are placed on KEGG's reference pathway by orthology. The organism may not use every step.
Class: Metabolism > Xenobiotics biodegradation and metabolism

Reactions:
* 1,3,4,6-Tetrachloro-1,4-cyclohexadiene => 2,4,5-Trichloro-2,5-cyclohexadiene-1-ol. 1,3,4,6-Tetrachloro-1,4-cyclohexadiene + H2O <=> 2,4,5-Trichloro-2,5-cyclohexadiene-1-ol + Hydrochloric acid (R05369, EC 3.8.1.5). Catalysed by haloalkane dehalogenase: Sfri_2056, Sfri_3680.
* 2,4,5-Trichloro-2,5-cyclohexadiene-1-ol => 2,5-Dichloro-2,5-cyclohexadiene-1,4-diol. 2,4,5-Trichloro-2,5-cyclohexadiene-1-ol + H2O <=> 2,5-Dichloro-2,5-cyclohexadiene-1,4-diol + Hydrochloric acid (R05370, EC 3.8.1.5). Catalysed by haloalkane dehalogenase: Sfri_2056, Sfri_3680.
* 2,5-Dichloro-carboxymethylenebut-2-en-4-olide => 2,5-Dichloro-4-oxohex-2-enedioate. 2,5-Dichloro-carboxymethylenebut-2-en-4-olide + H2O <=> 2,5-Dichloro-4-oxohex-2-enedioate (R06835, EC 3.1.1.45). Catalysed by carboxymethylenebutenolidase: Sfri_0519.
* Chloroacetic acid => Glycolate. Chloroacetic acid + H2O <=> Glycolate + Hydrochloric acid (R05287, EC 3.8.1.2). Catalysed by 2-haloacid dehalogenase: Sfri_2142, Sfri_3956.
* cis-2-Chloro-4-carboxymethylenebut-2-en-1,4-olide => 2-Chloromaleylacetate. cis-2-Chloro-4-carboxymethylenebut-2-en-1,4-olide + H2O <=> 2-Chloromaleylacetate (R05511, EC 3.1.1.45). Catalysed by carboxymethylenebutenolidase: Sfri_0519.
* trans-4-Carboxymethylenebut-2-en-4-olide => 2-Maleylacetate. trans-4-Carboxymethylenebut-2-en-4-olide + H2O <=> 2-Maleylacetate (R06838, EC 3.1.1.45). Catalysed by carboxymethylenebutenolidase: Sfri_0519.
* cis-4-Carboxymethylenebut-2-en-4-olide => 2-Maleylacetate. cis-4-Carboxymethylenebut-2-en-4-olide + H2O <=> 2-Maleylacetate (R03893, EC 3.1.1.45). Catalysed by carboxymethylenebutenolidase: Sfri_0519.
* Protoanemonin => cis-Acetylacrylate. Protoanemonin + H2O <=> cis-Acetylacrylate (R05510, EC 3.1.1.45). Catalysed by carboxymethylenebutenolidase: Sfri_0519.
* beta-1,2,3,4,5,6-Hexachlorocyclohexane => beta-2,3,4,5,6-Pentachlorocyclohexanol. beta-1,2,3,4,5,6-Hexachlorocyclohexane + H2O <=> beta-2,3,4,5,6-Pentachlorocyclohexanol + Hydrochloric acid (R07669, EC 3.8.1.5). Catalysed by haloalkane dehalogenase: Sfri_2056, Sfri_3680.
* beta-2,3,4,5,6-Pentachlorocyclohexanol => beta-2,3,5,6-Tetrachloro-1,4-cyclohexanediol. beta-2,3,4,5,6-Pentachlorocyclohexanol + H2O <=> beta-2,3,5,6-Tetrachloro-1,4-cyclohexanediol + Hydrochloric acid (R07670, EC 3.8.1.5). Catalysed by haloalkane dehalogenase: Sfri_2056, Sfri_3680.
* 2,3,5-Trichlorodienelactone => 2,3,5-Trichloromaleylacetate. 2,3,5-Trichlorodienelactone + H2O <=> 2,3,5-Trichloromaleylacetate (R09136, EC 3.1.1.45). Catalysed by carboxymethylenebutenolidase: Sfri_0519.
